Organism: Hyaloscypha hepaticicola. Proteins placed by automatic annotation (unreviewed entries).

Sub-pathway: protoheme from protoporphyrin-IX
Step 1 of 1: protoporphyrin ferrochelatase (EC 4.98.1.1). Genes: NA56DRAFT_642115 (A0A2J6QHW0)
  heme b + 2 H(+) = protoporphyrin IX + Fe(2+) [RHEA:22584]

Pathway: protoheme biosynthesis (porphyrin-containing compound metabolism) in Hyaloscypha hepaticicola.
